Cobalamine/B12 biosynthesis in Luteithermobacter gelatinilyticus MEBiC09520

Genome GCF_005849285.1 (Alphaproteobacteria); 11 of 24 orthologous groups present.

- CysG, Uroporphyrinogen-III C-methyltransferase (COG0007; EC 2.1.1.107): FE788_RS05140 (WP_210414146.1, 282 aa)
- CobN, Cobalamin biosynthesis protein CobN, Mg-chelatase (COG1429; EC 6.6.1.2): FE788_RS04135 (WP_138379454.1, 1307 aa)
- CobT2, Cobalamin biosynthesis cobaltochelatase CobT subunit (COG4547; EC 6.6.1.2): FE788_RS12250 (WP_210413966.1, 633 aa)
- BtuR, ATP:corrinoid adenosyltransferase (COG2109; EC 2.5.1.17): FE788_RS03965 (WP_138379421.1, 206 aa)
- PduO, Cob(II)alamin adenosyltransferase (COG2096; EC 2.5.1.17): FE788_RS02970 (WP_138379240.1, 188 aa)
- CobQ, Cobyric acid synthase (COG1492; EC 6.3.5.10): FE788_RS13360 (WP_138381109.1, 496 aa)
- CbiB, Cobalamin biosynthesis protein CobD/CbiB (COG1270; EC 6.3.1.10): FE788_RS03975 (WP_138379423.1, 323 aa)
- CobU, Adenosyl cobinamide kinase/adenosyl cobinamide phosphate guanylyltransferase (COG2087; EC 2.7.7.62;EC 2.7.1.156): FE788_RS03945 (WP_138379418.1, 187 aa)
- CobS, Cobalamin synthase CobS (adenosylcobinamide-GDP ribazoletransferase) (COG0368; EC 2.7.8.26): FE788_RS03955 (WP_210414129.1, 268 aa)
- SirB, Sirohydrochlorin ferrochelatase (COG2138; EC 4.99.1.3): FE788_RS13260 (WP_138381092.1, 246 aa)
- CobT, NaMN:DMB phosphoribosyltransferase (COG2038; EC 2.4.2.21): FE788_RS03950 (WP_138379419.1, 345 aa)
Not found in this genome: CobF (COG2243), CobJ (COG1010), CobM (COG2875), CobK (COG2099), CobL (COG2241), CobL (COG2242), CobH (COG2082), CobB (COG1797), CobY (COG2266), CbiK (COG4822), CbiG (COG2073), CbiD (COG1903), CbiZ (COG1865)
